# Chromatin organisation > post-translational histone modification > histone deacetylation > HD1 histone deacetylase family > class-I histone deacetylase activities > SNL-HDA19 histone deacetylase complex

Organism: Coffea canephora
Source: MapMan bin assignment (PLAZA 5.0)

Chromatin organisation > post-translational histone modification > histone deacetylation > HD1 histone deacetylase family > class-I histone deacetylase activities > SNL-HDA19 histone deacetylase complex > deacetylase component HDA19 (2):
- Cc04_g11770
- Cc07_g18850

Chromatin organisation > post-translational histone modification > histone deacetylation > HD1 histone deacetylase family > class-I histone deacetylase activities > SNL-HDA19 histone deacetylase complex > key scaffold component SNL (2):
Cc07_g02780 Cc11_g13980

Chromatin organisation > post-translational histone modification > histone deacetylation > HD1 histone deacetylase family > class-I histone deacetylase activities > SNL-HDA19 histone deacetylase complex > associated component SAP18 (1):
Cc02_g36970

Chromatin organisation > post-translational histone modification > histone deacetylation > HD1 histone deacetylase family > class-I histone deacetylase activities > SNL-HDA19 histone deacetylase complex > associated component SAP30 (2):
Cc08_g14970, Cc10_g03340

Chromatin organisation > post-translational histone modification > histone deacetylation > HD1 histone deacetylase family > class-I histone deacetylase activities > SNL-HDA19 histone deacetylase complex > associated component HDC1/Rxt3 (4):
- Cc00_g24540
- Cc07_g19740
- Cc07_g19750
- Cc07_g19760

Identifier: 12.3.2.1.1.2
Parent bin: Chromatin organisation > post-translational histone modification > histone deacetylation > HD1 histone deacetylase family > class-I histone deacetylase activities
Child terms with annotated genes: Chromatin organisation > post-translational histone modification > histone deacetylation > HD1 histone deacetylase family > class-I histone deacetylase activities > SNL-HDA19 histone deacetylase complex > deacetylase component HDA19 (2); Chromatin organisation > post-translational histone modification > histone deacetylation > HD1 histone deacetylase family > class-I histone deacetylase activities > SNL-HDA19 histone deacetylase complex > key scaffold component SNL (2); Chromatin organisation > post-translational histone modification > histone deacetylation > HD1 histone deacetylase family > class-I histone deacetylase activities > SNL-HDA19 histone deacetylase complex > associated component SAP18 (1); Chromatin organisation > post-translational histone modification > histone deacetylation > HD1 histone deacetylase family > class-I histone deacetylase activities > SNL-HDA19 histone deacetylase complex > associated component SAP30 (2); Chromatin organisation > post-translational histone modification > histone deacetylation > HD1 histone deacetylase family > class-I histone deacetylase activities > SNL-HDA19 histone deacetylase complex > associated component HDC1/Rxt3 (4)
